A KEGG organism pathway
Organism: Lepidochelys kempii (Atlantic ridley) (Eukaryotes > Animals > Reptiles > Testudines)
Genes are placed on KEGG's reference pathway by orthology. The organism may not use every step.
Only part of this genome's gene assignments is listed here.

Interactions and regulation (reference wiring, genes placed by orthology)
* Key: -> activation, -| inhibition, => induced expression, =| repressed expression, --- binding, -+- dissociation, ..> indirect effect, -/- lost interaction, ... state change.
* 140896452 [CDH1] -> CTNNB1
* CTNNB1 is linked to CTNNA2/CTNNA3/CTNNA1 and ARHGAP10 (relation type not given)
* CBL/CBLC ubiquitinates MET
* MET phosphorylates GAB1
* GAB1 -> PIK3R2 group (PIK3R2, PIK3R1, PIK3R3, PIK3CD, PIK3CA, PIK3CB); CRKL/CRK/140912270 [CRK]
* PIK3R2 group -> CDC42
* CDC42 -> WASL
* WASL -> ACTR2 group (ACTR2, ACTR3, ARPC5L, ARPC5, ARPC4, ARPC3, ARPC1B, ARPC1A, ARPC2, 140914251 [ACTR2])
* CRKL/CRK/140912270 [CRK] -> DOCK1
* DOCK1 -> RAC1
* RAC1 -> WASF1/WASF2
* WASF1/WASF2 -> ACTR2 group
* SRC -> CTTN/140905553 [CTTN]; PTK2
* CTTN/140905553 [CTTN] -> DNM1/DNM3/DNM2
* PTK2 -> BCAR1
* BCAR1 phosphorylates PXN
* FN1 -> ITGA5/ITGB1
* ITGA5/ITGB1 -> ILK
* ILK phosphorylates PXN
* ARHGEF26 -> RHOG/140916801 [RHOG]
* RHOG/140916801 [RHOG] -> ELMO1/ELMO2/ELMO3
* ELMO1/ELMO2/ELMO3 -> DOCK1

Genes
* PIK3CD (140900047): phosphatidylinositol-4,5-bisphosphate 3-kinase catalytic subunit alpha/beta/delta [K00922; EC 2.7.1.153]
* PIK3CA (140917147): phosphatidylinositol-4,5-bisphosphate 3-kinase catalytic subunit alpha/beta/delta [K00922; EC 2.7.1.153]
* PIK3CB (140917363): phosphatidylinositol-4,5-bisphosphate 3-kinase catalytic subunit alpha/beta/delta [K00922; EC 2.7.1.153]
* DNM1 (140899231): dynamin 1/3 [K01528; EC 3.6.5.5]
* DNM3 (140915848): dynamin 1/3 [K01528; EC 3.6.5.5]
* CTNNB1 (140907356): catenin beta 1 [K02105]
* PIK3R2 (140903369): phosphoinositide-3-kinase regulatory subunit alpha/beta/delta [K02649]
* PIK3R1 (140911319): phosphoinositide-3-kinase regulatory subunit alpha/beta/delta [K02649]
* PIK3R3 (140916337): phosphoinositide-3-kinase regulatory subunit alpha/beta/delta [K02649]
* RAC1 (140918239): Ras-related C3 botulinum toxin substrate 1 [K04392]
* CDC42 (140900162): cell division control protein 42 [K04393]
* CRKL (140898481): C-crk adapter molecule crk [K04438]
* CRK (140899735): C-crk adapter molecule crk [K04438]
* 140912270: C-crk adapter molecule crk [K04438]
* 140901942: Ras homolog gene family, member A [K04513]
* RHOA (140914579): Ras homolog gene family, member A [K04513]
* CLTB (140915496): clathrin light chain B [K04645]
* CLTCL1 (140898686): clathrin heavy chain [K04646]
* CLTC (140899528): clathrin heavy chain [K04646]
* CBL (140901734): E3 ubiquitin-protein ligase CBL [K04707; EC 2.3.2.27]
* CBLC (140902445): E3 ubiquitin-protein ligase CBL [K04707; EC 2.3.2.27]
* MET (140905240): proto-oncogene tyrosine-protein kinase Met [K05099; EC 2.7.10.1]
* 140896452: cadherin 1, type 1, E-cadherin [K05689]
* CTNNA2 (140910865): catenin alpha [K05691]
* CTNNA3 (140914787): catenin alpha [K05691]
* CTNNA1 (140915756): catenin alpha [K05691]
* VCL (140914689): vinculin [K05700]
* SRC (140897277): tyrosine-protein kinase Src [K05704; EC 2.7.10.2]
* FN1 (140895879): fibronectin 1 [K05717]
* ITGB1 (140907746): integrin beta 1 [K05719]
* PTK2 (140906322): focal adhesion kinase 1 [K05725; EC 2.7.10.2]
* BCAR1 (140896053): breast cancer anti-estrogen resistance 1 [K05726]
* WASF2 (140900539): WAS protein family, member 2 [K05748]
* WASF1 (140908922): WAS protein family, member 1 [K05753]
* ARPC5L (140899293): actin related protein 2/3 complex, subunit 5 [K05754]
* ARPC5 (140915951): actin related protein 2/3 complex, subunit 5 [K05754]
* ARPC4 (140914003): actin related protein 2/3 complex, subunit 4 [K05755]
* ARPC3 (140898995): actin related protein 2/3 complex, subunit 3 [K05756]
* ARPC1B (140918140): actin related protein 2/3 complex, subunit 1A/1B [K05757]
* ARPC1A (140918146): actin related protein 2/3 complex, subunit 1A/1B [K05757]
* ARPC2 (140895387): actin related protein 2/3 complex, subunit 2 [K05758]
* PXN (140898833): paxillin [K05760]
* 140905553: cortactin [K06106]
* CTTN (140912804): cortactin [K06106]
* ILK (140904669): integrin-linked kinase [K06272; EC 2.7.11.1]
* CAV1 (140905239): caveolin 1 [K06278]
* SHC1 (140902619): SHC-transforming protein 1 [K06279]
* ITGA5 (140900663): integrin alpha 5 [K06484]
* RHOG (140907358): Ras homolog gene family, member G [K07863]
* 140916801: Ras homolog gene family, member G [K07863]
* GAB1 (140910421): GRB2-associated-binding protein 1 [K09593]
* ELMO1 (140907300): engulfment and cell motility protein 1 [K12366]
* CAV2 (140905238): caveolin 2 [K12958]
* CAV3 (140915237): caveolin 3 [K12959]
* DOCK1 (140914947): dedicator of cytokinesis protein 1 [K13708]
* MAD2L2 (140900260): mitotic spindle assembly checkpoint protein MAD2B [K13728]
* ARHGAP10 (140910445): Rho GTPase-activating protein 10 [K13736]
* SEPTIN1 (140912220): septin 1 [K13737]
* CD2AP (140908529): CD2-associated protein [K13738]
* ARHGEF26 (140917243): Rho guanine nucleotide exchange factor 26 [K13744]
* SEPTIN9 (140898377): septin 3/9/12 [K16938]
* SEPTIN3 (140904890): septin 3/9/12 [K16938]
* SEPTIN11 (140910150): septin 6/8/11 [K16939]
* SEPTIN8 (140915646): septin 6/8/11 [K16939]
* SEPTIN6 (140917786): septin 6/8/11 [K16939]
* 140898772: septin 2 [K16942]
* SEPTIN2 (140917490): septin 2 [K16942]
* ACTR2 (140909659): actin-related protein 2 [K17260]
* 140914251: actin-related protein 2 [K17260]
* SHC2 (140903216): SHC-transforming protein 2 [K17447]
* SHC3 (140911589): SHC-transforming protein 3 [K17448]
* SHC4 (140894959): SHC-transforming protein 4 [K17449]
* ACTR3 (140895491): actin-related protein 3 [K18584]
* ELMO2 (140904463): engulfment and cell motility protein 2 [K18985]
* ELMO3 (140896111): engulfment and cell motility protein 3 [K19241]
* DNM2 (140900900): dynamin 2 [K23484; EC 3.6.5.5]
* WASL (140905260): neural Wiskott-Aldrich syndrome protein [K23612]

The pathway described above: Bacterial invasion of epithelial cells - Lepidochelys kempii (Atlantic ridley)
KEGG pathway lkp05100
Class: Human Diseases > Infectious disease: bacterial
